Pyruvate fermentation in Avibacterium avium

Class: Fermentation. Proteins placed by automatic annotation (unreviewed entries).

Sub-pathway: formate from pyruvate
Step 1 of 1: formate C-acetyltransferase (EC 2.3.1.54). Genes: pflB (NCTC11297_01209, A0A379ARE1)
  formate + acetyl-CoA = pyruvate + CoA [RHEA:11844]
